MapMan bin: DNA damage response > homologous recombination repair (HR) > BRCA1-BARD1 DNA-damage response heterodimer
Species: Daucus carota
Database: MapMan bin assignment (PLAZA 5.0)
Identifier: 14.3.1
Parent bin: DNA damage response > homologous recombination repair (HR)
Child terms with annotated genes: DNA damage response > homologous recombination repair (HR) > BRCA1-BARD1 DNA-damage response heterodimer > component BRCA1/BARD1 (5)

DNA damage response > homologous recombination repair (HR) > BRCA1-BARD1 DNA-damage response heterodimer > component BRCA1/BARD1 (5):
- DCAR_018509
- DCAR_013128
- DCAR_018511
- DCAR_027877
- DCAR_004683
